Pathway: Amoebiasis - Balaenoptera musculus (blue whale)
KEGG pathway bmus05146
Organism: Balaenoptera musculus (blue whale) (Eukaryotes > Animals > Mammals > Artiodactyla)
Genes are placed on KEGG's reference pathway by orthology. The organism may not use every step.
Class: Human Diseases > Infectious disease: parasitic

Entamoeba histolytica, an extracellular protozoan parasite is a human pathogen that invades the intestinal epithelium. Infection occurs on ingestion of contaminated water and food. The pathogenesis of amoebiasis begins with parasite attachment and disruption of the intestinal mucus layer, followed by apoptosis of host epithelial cells. Intestinal tissue destruction causes severe dysentery and ulcerations in amoebic colitis. Several amoebic proteins such as lectins, cysteine proteineases, and amoebapores are associated with the invasion process. The parasite can cause extraintestinal infection like amoebic liver abscess by evading immune response.

Interactions and regulation (reference wiring, genes placed by orthology):
HSPB1 indirectly inhibits NFKB1/RELA.
GNAQ group (GNAQ, GNA11, GNA14, GNA15) indirectly activates PLCB4 group (PLCB4, PLCB1, PLCB2, PLCB3).
PLCB4 group activates PRKCA/PRKCB/PRKCG via Diacylglycerol.
GNAS/GNAL/118882033 [GNAS] indirectly activates ADCY1.
IL1B activates IL1R1/IL1R2.
IL1R1/IL1R2 indirectly activates NFKB1/RELA.
The complex of CD14 + TLR2/TLR4 indirectly activates NFKB1/RELA.
ITGB2/ITGAM activates PIK3R1 group (PIK3R1, PIK3R2, PIK3CD, PIK3CA, PIK3CB, 118901944 [PIK3R1_2_3]).
PIK3R1 group indirectly activates Hydrogen peroxide.
PRDX1 group (PRDX1, 118880612 [PRDX1], 118887393 [PRDX1], 118888693 [PRDX1], 118895741 [PRDX1]) inhibits Hydrogen peroxide.
SERPINB9 group (SERPINB9, SERPINB6, SERPINB10, 118880322 [SERPINB], 118880323 [SERPINB], 118906325 [SERPINB]) inhibits 118890520 [CTSG]/118890521 [CTSG].

Genes:
PIK3CD (118892181): phosphatidylinositol 4,5-bisphosphate 3-kinase catalytic subunit delta isoform isoform X1 [K00922; EC 2.7.1.153]
PIK3CA (118894592): LOW QUALITY PROTEIN: phosphatidylinositol 4,5-bisphosphate 3-kinase catalytic subunit alpha isoform [K00922; EC 2.7.1.153]
PIK3CB (118894671): phosphatidylinositol 4,5-bisphosphate 3-kinase catalytic subunit beta isoform isoform X1 [K00922; EC 2.7.1.153]
118890520: cathepsin G-like [K01319; EC 3.4.21.20]
118890521: cathepsin G-like [K01319; EC 3.4.21.20]
ARG2 (118890131): arginase-2, mitochondrial [K01476; EC 3.5.3.1]
ARG1 (118904956): arginase-1 isoform X1 [K01476; EC 3.5.3.1]
CASP3 (118887867): caspase-3 [K02187; EC 3.4.22.56]
118889206: caspase-3-like isoform X1 [K02187; EC 3.4.22.56]
NFKB1 (118895446): LOW QUALITY PROTEIN: nuclear factor NF-kappa-B p105 subunit [K02580]
PIK3R1 (118891709): phosphatidylinositol 3-kinase regulatory subunit alpha isoform X1 [K02649]
PIK3R2 (118892996): phosphatidylinositol 3-kinase regulatory subunit beta isoform X1 [K02649]
118901944: phosphatidylinositol 3-kinase regulatory subunit gamma [K02649]
PRKCA (118886504): protein kinase C alpha type isoform X1 [K02677; EC 2.7.11.13]
TNF (118903810): tumor necrosis factor [K03156]
C8A (118904179): complement component 8 subunit alpha [K03997]
C8B (118900259): complement component 8 subunit beta [K03998]
C8G (118897218): complement component 8 subunit gamma [K03999]
C9 (118891969): complement component 9 [K04000]
PRKACA (118892306): cAMP-dependent protein kinase catalytic subunit alpha [K04345; EC 2.7.11.11]
PRKACB (118903730): cAMP-dependent protein kinase catalytic subunit beta isoform X1 [K04345; EC 2.7.11.11]
IL1R1 (118905985): interleukin 1 receptor type I [K04386]
IL1R2 (118905619): interleukin 1 receptor type II [K04387]
CD14 (118892438): monocyte differentiation antigen CD14 [K04391]
HSPB1 (118881936): heat shock protein beta-1 [K04455]
IL1B (118906007): interleukin-1 beta [K04519]
GNAS (118882031): guanine nucleotide-binding protein G(s) subunit alpha isoforms XLas isoform X1 [K04632]
118882033: neuroendocrine secretory protein 55-like [K04632]
GNAL (118880118): guanine nucleotide-binding protein G(olf) subunit alpha [K04633]
GNAQ (118897318): guanine nucleotide-binding protein G(q) subunit alpha [K04634]
GNA11 (118892955): guanine nucleotide-binding protein subunit alpha-11 [K04635]
GNA14 (118897159): guanine nucleotide-binding protein subunit alpha-14 [K04636]
GNA15 (118893562): guanine nucleotide-binding protein subunit alpha-15 [K04637]
IFNG (118902104): interferon gamma [K04687]
RELA (118899660): transcription factor p65 isoform X1 [K04735]
IL6 (118900814): interleukin-6 [K05405]
IL12A (118894377): interleukin-12 subunit alpha [K05406]
IL12B (118893547): interleukin-12 subunit beta [K05425]
CSF2 (118892884): granulocyte-macrophage colony-stimulating factor [K05427]
IL10 (118900644): interleukin 10 [K05443]
118895157: growth-regulated protein homolog alpha-like [K05505]
118895677: growth-regulated protein homolog alpha-like [K05505]
118895684: growth-regulated protein homolog alpha-like [K05505]
LAMC1 (118891021): laminin, gamma 1 [K05635]
LAMB1 (118900720): laminin, beta 1 [K05636]
LAMA2 (118905087): laminin, alpha 1/2 [K05637]
LAMA1 (118906709): laminin, alpha 1/2 [K05637]
ACTN4 (118885171): alpha-actinin-4 isoform X1 [K05699]
ACTN1 (118890185): alpha-actinin-1 isoform X1 [K05699]
VCL (118882694): vinculin isoform X1 [K05700]
FN1 (118897777): fibronectin isoform X1 [K05717]
PTK2 (118883713): focal adhesion kinase 1 isoform X1 [K05725; EC 2.7.10.2]
PLCB4 (118881432): LOW QUALITY PROTEIN: 1-phosphatidylinositol 4,5-bisphosphate phosphodiesterase beta-4 [K05858; EC 3.1.4.11]
PLCB1 (118881571): 1-phosphatidylinositol 4,5-bisphosphate phosphodiesterase beta-1 isoform X1 [K05858; EC 3.1.4.11]
PLCB2 (118889857): LOW QUALITY PROTEIN: 1-phosphatidylinositol 4,5-bisphosphate phosphodiesterase beta-2 [K05858; EC 3.1.4.11]
PLCB3 (118899866): 1-phosphatidylinositol 4,5-bisphosphate phosphodiesterase beta-3 [K05858; EC 3.1.4.11]
COL1A1 (118886267): collagen type I alpha [K06236]
COL1A2 (118900479): collagen type I alpha [K06236]
COL4A2 (118883976): collagen alpha-2(IV) chain [K06237]
COL4A1 (118883978): LOW QUALITY PROTEIN: collagen alpha-1(IV) chain [K06237]
COL4A5 (118889166): collagen alpha-5(IV) chain isoform X1 [K06237]
COL4A6 (118889248): collagen alpha-6(IV) chain isoform X1 [K06237]
COL4A4 (118898028): collagen alpha-4(IV) chain [K06237]
COL4A3 (118898029): collagen alpha-3(IV) chain isoform X1 [K06237]
LAMA5 (118881109): laminin, alpha 3/5 [K06240]
LAMA3 (118906677): laminin, alpha 3/5 [K06240]
LAMA4 (118905306): laminin, alpha 4 [K06241]
LAMB2 (118903723): laminin, beta 2 [K06243]
LAMB3 (118904899): laminin, beta 3 [K06244]
118900563: laminin, beta 4 [K06245]
LAMC3 (118896427): laminin, gamma 3 [K06247]
118899966: T-cell surface glycoprotein CD1e, membrane-associated-like isoform X1 [K06448]
ITGAM (118880876): integrin alpha-M [K06461]
ITGB2 (118894106): integrin beta-2 [K06464]
118905421: putative V-set and immunoglobulin domain-containing-like protein IGHV4OR15-8 [K06856]
RAB5A (118894315): ras-related protein Rab-5A [K07887]
118895818: ras-related protein Rab-5A-like [K07887]
118895832: ras-related protein Rab-5B-like [K07888]
RAB5B (118901740): ras-related protein Rab-5B [K07888]
RAB5C (118886997): ras-related protein Rab-5C [K07889]
RAB7A (118903434): ras-related protein Rab-7a [K07897; EC 3.6.5.2]
RAB7B (118894652): Ras-related protein Rab-7B [K07898]
ADCY1 (118900990): adenylate cyclase type 1 isoform X1 [K08041; EC 4.6.1.1]
CXCL8 (118895640): interleukin-8 [K10030]
TLR2 (118896009): toll-like receptor 2 [K10159]
TLR4 (118897312): toll-like receptor 4 isoform X1 [K10160]
MUC2 (118899631): mucin-2 [K10955]
NOS2 (118886947): nitric oxide synthase, inducible isoform X1 [K13241; EC 1.14.13.39]
118880612: peroxiredoxin-1-like [K13279; EC 1.11.1.24]
118887393: LOW QUALITY PROTEIN: peroxiredoxin-1-like [K13279; EC 1.11.1.24]
118888693: peroxiredoxin-1-like [K13279; EC 1.11.1.24]
118895741: peroxiredoxin-1-like [K13279; EC 1.11.1.24]
PRDX1 (118896716): peroxiredoxin-1 [K13279; EC 1.11.1.24]
TGFB1 (118885169): transforming growth factor beta-1 [K13375]
TGFB2 (118906756): transforming growth factor beta-2 [K13376]
TGFB3 (118891006): transforming growth factor beta-3 [K13377]
118880322: serpin B [K13963]
118880323: serpin B [K13963]
SERPINB9 (118903741): serpin B [K13963]
SERPINB6 (118904064): serpin B [K13963]
118906325: serpin B [K13963]
SERPINB10 (118906661): serpin B [K13963]
PRKCB (118881786): protein kinase C beta type isoform X1 [K19662; EC 2.7.11.13]
PRKCG (118884764): protein kinase C gamma type [K19663; EC 2.7.11.13]
COL3A1 (118897848): collagen type III alpha [K19720]
